Pyrimidine degradation in Hoyosella subflava DQS3-9A1

Genome GCF_000214175.1 (Actinomycetota); 6 of 7 orthologous groups present.

- SsuD, Pyrimidine monooxygenase RutA (COG2141; EC 1.14.99.46): AS9A_RS00770 (WP_013804968.1, 292 aa), AS9A_RS02580 (WP_013805333.1, 340 aa), AS9A_RS04445 (WP_041450866.1, 291 aa), AS9A_RS04510 (WP_013805733.1, 290 aa), AS9A_RS06810 (WP_013806210.1, 319 aa), AS9A_RS10380 (WP_041451795.1, 329 aa), AS9A_RS10480 (WP_013806961.1, 391 aa), AS9A_RS11105 (WP_013807099.1, 287 aa), AS9A_RS14285 (WP_013807766.1, 346 aa), AS9A_RS14310 (WP_013807771.1, 346 aa), AS9A_RS14550 (WP_013807819.1, 277 aa), AS9A_RS18630 (WP_013808677.1, 470 aa), AS9A_RS18645 (WP_013808680.1, 450 aa), AS9A_RS18725 (WP_041451211.1, 372 aa), AS9A_RS18735 (WP_013808699.1, 377 aa), AS9A_RS21445 (WP_041452357.1, 306 aa), AS9A_RS21755 (WP_013809330.1, 255 aa)
  (1) uracil + FMNH2 + NADH + O2 = (Z)-3-ureidoacrylate + FMN + NAD(+) + H2O + H(+). (2) thymine + FMNH2 + NADH + O2 = (Z)-2-methylureidoacrylate + FMN + NAD(+) + H2O + H(+)
- PncA, Ureidoacrylate amidohydrolase (COG1335; EC 3.5.1.110): AS9A_RS11830 (WP_013807253.1, 203 aa), AS9A_RS17400 (WP_013808420.1, 200 aa)
  (1) (Z)-3-ureidoacrylate + H2O + H(+) = (Z)-3-aminoacrylate + NH4(+) + CO2. (2) (Z)-2-methylureidoacrylate + H2O + H(+) = (Z)-2-methylaminoacrylate + NH4(+) + CO2
- RidA, Enamine deaminase RidA (COG0251; EC 3.5.99.10): AS9A_RS01255 (WP_013805069.1, 153 aa), AS9A_RS10855 (WP_013807043.1, 161 aa), AS9A_RS12045 (WP_013807296.1, 134 aa), AS9A_RS12105 (WP_013807308.1, 112 aa), AS9A_RS14595 (WP_013807828.1, 133 aa), AS9A_RS21545 (WP_013809288.1, 134 aa)
  (1) 2-iminobutanoate + H2O = 2-oxobutanoate + NH4(+). (2) 2-iminopropanoate + H2O = pyruvate + NH4(+)
- NfnB, Malonic semialdehyde reductase (COG0778; EC 1.1.1.298): AS9A_RS11875 (WP_013807262.1, 219 aa), AS9A_RS12585 (WP_013807410.1, 365 aa), AS9A_RS14900 (WP_013807892.1, 354 aa), AS9A_RS14935 (WP_013807901.1, 201 aa), AS9A_RS18250 (WP_013808598.1, 448 aa), AS9A_RS18865 (WP_041451215.1, 209 aa)
  3-hydroxypropanoate + NADP(+) = 3-oxopropanoate + NADPH + H(+)
- YdfG, 3-hydroxy acid dehydrogenase (COG4221; 1.1.1.298;EC 1.1.1.381): AS9A_RS01175 (WP_013805052.1, 246 aa), AS9A_RS03030 (WP_041451447.1, 251 aa), AS9A_RS03595 (WP_013805540.1, 250 aa), AS9A_RS04490 (WP_013805729.1, 266 aa), AS9A_RS10150 (WP_013806895.1, 263 aa), AS9A_RS21800 (WP_041452378.1, 225 aa)
  3-hydroxypropanoate + NADP(+) = 3-oxopropanoate + NADPH + H(+); L-allo-threonine + NADP(+) = aminoacetone + CO2 + NADPH
- RutF, NADH-flavin reductase (COG1853; EC 1.5.1.42): AS9A_RS01865 (WP_041451397.1, 198 aa), AS9A_RS04485 (WP_041450867.1, 188 aa), AS9A_RS16565 (WP_013808250.1, 173 aa), AS9A_RS18710 (WP_041452215.1, 165 aa)
  FMNH2 + NAD(+) = FMN + NADH + 2 H(+)
Not found in this genome: UraA (COG2233)
